One subsystem of 9913 (GEMsforTrophicLevels), a genome-scale metabolic model of Bos taurus: 32 reactions and 14 genes.

1. HMR_2305, EC 2.3.1.199
   H+ + malonyl-CoA + oleoyl-CoA -> 3-oxo-11-cis-eicosenoyl-CoA + CO2 + CoA  (cytosol)
   Genes: ELOVL2 or ELOVL5 or ELOVL7 or ELOVL6 or ELOVL4 or ELOVL3
   Evidence: PMID 10970790

2. HMR_2307, EC 1.1.1.330
   3-oxo-11-cis-eicosenoyl-CoA + H+ + NADPH -> 3(S)-hydroxy-11-cis-eicosenoyl-CoA + NADP+  (cytosol)
   Genes: HSD17B12
   Evidence: PMID 10970790

3. HMR_2309, EC 4.2.1.134
   3(S)-hydroxy-11-cis-eicosenoyl-CoA -> H2O + trans,cis-2,11-eicosadienoyl-CoA  (cytosol)
   Genes: HIGD2A or HACD3 or HACD4 or HACD2 or HACD1
   Evidence: PMID 10970790

4. HMR_2311, EC 1.3.1.93
   H+ + NADPH + trans,cis-2,11-eicosadienoyl-CoA -> (11Z)-eicosenoyl-CoA + NADP+  (cytosol)
   Genes: TECR or TECRL
   Evidence: PMID 10970790

5. HMR_2315, EC 2.3.1.199
   (11Z)-eicosenoyl-CoA + H+ + malonyl-CoA -> 3-oxo-13cis-docosenoyl-CoA + CO2 + CoA  (cytosol)
   Genes: ELOVL2 or ELOVL5 or ELOVL7 or ELOVL6 or ELOVL4 or ELOVL3
   Evidence: PMID 10970790

6. HMR_2317, EC 1.1.1.330
   3-oxo-13cis-docosenoyl-CoA + H+ + NADPH -> 3(S)-hydroxy-13-cis-docosenoyl-CoA + NADP+  (cytosol)
   Genes: HSD17B12
   Evidence: PMID 10970790

7. HMR_2319, EC 4.2.1.134
   3(S)-hydroxy-13-cis-docosenoyl-CoA -> H2O + trans,cis-2,13-docosadienoyl-CoA  (cytosol)
   Genes: HIGD2A or HACD3 or HACD4 or HACD2 or HACD1
   Evidence: PMID 10970790

8. HMR_2321, EC 1.3.1.93
   H+ + NADPH + trans,cis-2,13-docosadienoyl-CoA -> (13Z)-docosenoyl-CoA + NADP+  (cytosol)
   Genes: TECR or TECRL
   Evidence: PMID 10970790

9. HMR_2324, EC 2.3.1.199
   (13Z)-docosenoyl-CoA + H+ + malonyl-CoA -> 3-oxo-cis-15-tetracosaenoyl-CoA + CO2 + CoA  (cytosol)
   Genes: ELOVL2 or ELOVL5 or ELOVL7 or ELOVL6 or ELOVL4 or ELOVL3
   Evidence: PMID 10970790

10. HMR_2326, EC 1.1.1.330
   3-oxo-cis-15-tetracosaenoyl-CoA + H+ + NADPH -> 3(S)-hydroxy-cis-15-tetracosaenoyl-CoA + NADP+  (cytosol)
   Genes: HSD17B12
   Evidence: PMID 10970790

11. HMR_2328, EC 4.2.1.134
   3(S)-hydroxy-cis-15-tetracosaenoyl-CoA -> H2O + trans,cis-2,15-tetracosadienoyl-CoA  (cytosol)
   Genes: HIGD2A or HACD3 or HACD4 or HACD2 or HACD1
   Evidence: PMID 10970790

12. HMR_2330, EC 1.3.1.93
   H+ + NADPH + trans,cis-2,15-tetracosadienoyl-CoA -> (15Z)-tetracosenoyl-CoA + NADP+  (cytosol)
   Genes: TECR or TECRL
   Evidence: PMID 10970790

13. Very-Long-Chain 3-Oxoacyl Coenzyme A Synthase, EC 2.3.1.199
   (15Z)-tetracosenoyl-CoA + H+ + malonyl-CoA -> 3-oxo-hexacosenoyl-CoA + CO2 + CoA  (cytosol)
   Genes: ELOVL2 or ELOVL5 or ELOVL7 or ELOVL6 or ELOVL4 or ELOVL3
   Evidence: PMID 10970790

14. Very-Long-Chain 3-Oxoacyl Coenzyme A Reductase, EC 1.1.1.330
   3-oxo-hexacosenoyl-CoA + H+ + NADPH -> 3(S)-hydroxy-hexacosenoyl-CoA + NADP+  (cytosol)
   Genes: HSD17B12
   Evidence: PMID 10970790

15. Very-Long-Chain (3R)-3-Hydroxyacyl Coenzyme A Dehydratase, EC 4.2.1.134
   3(S)-hydroxy-hexacosenoyl-CoA -> H2O + trans,cis-2,17-hexacosadienoyl-CoA  (cytosol)
   Genes: HIGD2A or HACD3 or HACD4 or HACD2 or HACD1
   Evidence: PMID 10970790

16. Very-Long-Chain Enoyl Coenzyme A Reductase, EC 1.3.1.93
   H+ + NADPH + trans,cis-2,17-hexacosadienoyl-CoA -> hexacosenoyl-CoA + NADP+  (cytosol)
   Genes: TECR or TECRL
   Evidence: PMID 10970790

17. Very-Long-Chain 3-Oxoacyl Coenzyme A Synthase, EC 2.3.1.199
   cis-vaccenoyl-CoA + H+ + malonyl-CoA -> 3-oxo-13-cis-eicosenoyl-CoA + CO2 + CoA  (cytosol)
   Genes: ELOVL2 or ELOVL5 or ELOVL7 or ELOVL6 or ELOVL4 or ELOVL3
   Evidence: PMID 10970790

18. Very-Long-Chain 3-Oxoacyl Coenzyme A Reductase, EC 1.1.1.330
   3-oxo-13-cis-eicosenoyl-CoA + H+ + NADPH -> 3(S)-hydroxy-13-cis-eicosenoyl-CoA + NADP+  (cytosol)
   Genes: HSD17B12
   Evidence: PMID 10970790

19. Very-Long-Chain (3R)-3-Hydroxyacyl Coenzyme A Dehydratase, EC 4.2.1.134
   3(S)-hydroxy-13-cis-eicosenoyl-CoA -> H2O + trans,cis-2,13-eicosadienoyl-CoA  (cytosol)
   Genes: HIGD2A or HACD3 or HACD4 or HACD2 or HACD1
   Evidence: PMID 10970790

20. Very-Long-Chain Enoyl Coenzyme A Reductase, EC 1.3.1.93
   H+ + NADPH + trans,cis-2,13-eicosadienoyl-CoA -> (13Z)-eicosenoyl-CoA + NADP+  (cytosol)
   Genes: TECR or TECRL
   Evidence: PMID 10970790

21. Very-Long-Chain 3-Oxoacyl Coenzyme A Synthase, EC 2.3.1.199
   (7Z)-octadecenoyl-CoA + H+ + malonyl-CoA -> 3-oxo-9-cis-eicosenoyl-CoA + CO2 + CoA  (cytosol)
   Genes: ELOVL2 or ELOVL5 or ELOVL7 or ELOVL6 or ELOVL4 or ELOVL3
   Evidence: PMID 10970790

22. Very-Long-Chain 3-Oxoacyl Coenzyme A Reductase, EC 1.1.1.330
   3-oxo-9-cis-eicosenoyl-CoA + H+ + NADPH -> 3(S)-hydroxy-9-cis-eicosenoyl-CoA + NADP+  (cytosol)
   Genes: HSD17B12
   Evidence: PMID 10970790

23. Very-Long-Chain (3R)-3-Hydroxyacyl Coenzyme A Dehydratase, EC 4.2.1.134
   3(S)-hydroxy-9-cis-eicosenoyl-CoA -> H2O + trans,cis-2,9-eicosadienoyl-CoA  (cytosol)
   Genes: HIGD2A or HACD3 or HACD4 or HACD2 or HACD1
   Evidence: PMID 10970790

24. Very-Long-Chain Enoyl Coenzyme A Reductase, EC 1.3.1.93
   H+ + NADPH + trans,cis-2,9-eicosadienoyl-CoA -> 9-eicosenoyl-CoA + NADP+  (cytosol)
   Genes: TECR or TECRL
   Evidence: PMID 10970790

25. Very-Long-Chain 3-Oxoacyl Coenzyme A Synthase, EC 2.3.1.199
   9-eicosenoyl-CoA + H+ + malonyl-CoA -> 3-oxo-11cis-docosenoyl-CoA + CO2 + CoA  (cytosol)
   Genes: ELOVL2 or ELOVL5 or ELOVL7 or ELOVL6 or ELOVL4 or ELOVL3
   Evidence: PMID 10970790

26. Very-Long-Chain 3-Oxoacyl Coenzyme A Reductase, EC 1.1.1.330
   3-oxo-11cis-docosenoyl-CoA + H+ + NADPH -> 3(S)-hydroxy-11-cis-docosenoyl-CoA + NADP+  (cytosol)
   Genes: HSD17B12
   Evidence: PMID 10970790

27. Very-Long-Chain (3R)-3-Hydroxyacyl Coenzyme A Dehydratase, EC 4.2.1.134
   3(S)-hydroxy-11-cis-docosenoyl-CoA -> H2O + trans,cis-2,11-docosadienoyl-CoA  (cytosol)
   Genes: HIGD2A or HACD3 or HACD4 or HACD2 or HACD1
   Evidence: PMID 10970790

28. Very-Long-Chain Enoyl Coenzyme A Reductase, EC 1.3.1.93
   H+ + NADPH + trans,cis-2,11-docosadienoyl-CoA -> (11Z)-docosenoyl-CoA + NADP+  (cytosol)
   Genes: TECR or TECRL
   Evidence: PMID 10970790

29. Very-Long-Chain 3-Oxoacyl Coenzyme A Synthase, EC 2.3.1.199
   (6Z,9Z)-octadecadienoyl-CoA + H+ + malonyl-CoA -> 3-oxo-eicosadienoyl-CoA + CO2 + CoA  (cytosol)
   Genes: ELOVL2 or ELOVL5 or ELOVL7 or ELOVL6 or ELOVL4 or ELOVL3
   Evidence: PMID 10970790

30. Very-Long-Chain 3-Oxoacyl Coenzyme A Reductase, EC 1.1.1.330
   3-oxo-eicosadienoyl-CoA + H+ + NADPH -> 3(S)-hydroxy-3-oxo-eicosadienoyl-CoA + NADP+  (cytosol)
   Genes: HSD17B12
   Evidence: PMID 10970790

31. Very-Long-Chain (3R)-3-Hydroxyacyl Coenzyme A Dehydratase, EC 4.2.1.134
   3(S)-hydroxy-3-oxo-eicosadienoyl-CoA -> H2O + trans,cis-2,8,11-eicosatrienoyl-CoA  (cytosol)
   Genes: HIGD2A or HACD3 or HACD4 or HACD2 or HACD1
   Evidence: PMID 10970790

32. Very-Long-Chain Enoyl Coenzyme A Reductase, EC 1.3.1.93
   H+ + NADPH + trans,cis-2,8,11-eicosatrienoyl-CoA -> (8Z,11Z)-eicosadienoyl-CoA + NADP+  (cytosol)
   Genes: TECR or TECRL
   Evidence: PMID 10970790

Genes: ELOVL2, ELOVL5, ELOVL7, ELOVL6, ELOVL4, ELOVL3, HSD17B12, HIGD2A, HACD3, HACD4, HACD2, HACD1, TECR, TECRL

Subsystem: Fatty acid biosynthesis (unsaturated)